A KEGG organism pathway
Organism: Mustela lutreola (European mink) (Eukaryotes > Animals > Mammals > Carnivora)
The steps and any description are KEGG's general ones. This genome's genes are matched to them by orthology.

## Reaction sequence 1
(1) Pregnenolone => 17alpha-Hydroxypregnenolone. Pregnenolone + [Reduced NADPH---hemoprotein reductase] + Oxygen <=> 17alpha-Hydroxypregnenolone + [Oxidized NADPH---hemoprotein reductase] + H2O (R03783, EC 1.14.14.19). Catalysed by steroid 17alpha-monooxygenase / 17alpha-hydroxyprogesterone deacetylase: 131828491.
(2) 17alpha-Hydroxypregnenolone <=> 17alpha-Hydroxyprogesterone. 17alpha-Hydroxypregnenolone + NAD+ <=> 17alpha-Hydroxyprogesterone + NADH + H+ (R03327, EC 1.1.1.145, 5.3.3.1). Catalysed by 3beta-hydroxy-Delta5-steroid dehydrogenase / steroid Delta-isomerase: 131809998.
(3) 17alpha-Hydroxyprogesterone => 5alpha-Pregnan-17alpha-ol-3,20-dione. 5alpha-Pregnan-17alpha-ol-3,20-dione + NADP+ <=> 17alpha-Hydroxyprogesterone + NADPH + H+ (R13215, EC 1.3.1.22). Catalysed by 3-oxo-5-alpha-steroid 4-dehydrogenase 1: SRD5A1 (131831566).
(4) 5alpha-Pregnan-17alpha-ol-3,20-dione => 5alpha-Pregnane-3alpha,17alpha-diol-20-one. 5alpha-Pregnan-17alpha-ol-3,20-dione + NADH + H+ <=> 5alpha-Pregnane-3alpha,17alpha-diol-20-one + NAD+ (R13216, EC 1.1.1.239). Catalysed by 17beta-estradiol 17-dehydrogenase / all-trans-retinol dehydrogenase (NAD+) / 3alpha(17beta)-hydroxysteroid dehydrogenase (NAD+): HSD17B6 (131838584).
(5) 5alpha-Pregnane-3alpha,17alpha-diol-20-one => Androsterone. 5alpha-Pregnane-3alpha,17alpha-diol-20-one + [Reduced NADPH---hemoprotein reductase] + Oxygen <=> Androsterone + Acetate + [Oxidized NADPH---hemoprotein reductase] + H2O (R13218, EC 1.14.14.32). Catalysed by steroid 17alpha-monooxygenase / 17alpha-hydroxyprogesterone deacetylase: 131828491.
(6) Androsterone => Androstan-3alpha,17beta-diol. Androstan-3alpha,17beta-diol + NAD+ <=> Androsterone + NADH + H+ (R13039, EC 1.1.1.51, 1.1.1.-). Catalysed by aldo-keto reductase family 1 member C3: 131838054; hydroxysteroid 17beta dehydrogenase 11: HSD17B11 (131830777). Alternatively: Androsterone + NADPH + H+ <=> Androstan-3alpha,17beta-diol + NADP+ (R13219, EC 1.1.1.51, 1.1.1.64). Catalysed by aldo-keto reductase family 1 member C3: 131838054; testosterone 17beta-dehydrogenase (NADP+): HSD17B3 (131812921).
(7) Androstan-3alpha,17beta-diol <=> Dihydrotestosterone. Androstan-3alpha,17beta-diol + NAD+ <=> Dihydrotestosterone + NADH + H+ (R04330, EC 1.1.1.239). Catalysed by 17beta-estradiol 17-dehydrogenase / all-trans-retinol dehydrogenase (NAD+) / 3alpha(17beta)-hydroxysteroid dehydrogenase (NAD+): HSD17B6.

## Reaction sequence 2
(1) Cholesterol => 20alpha-Hydroxycholesterol. Cholesterol + Oxygen + 2 H+ + 2 Reduced adrenal ferredoxin <=> 20alpha-Hydroxycholesterol + H2O + 2 Oxidized adrenal ferredoxin (R01454, EC 1.14.15.6). Catalysed by cholesterol monooxygenase (side-chain-cleaving): 131835788.
(2) 20alpha-Hydroxycholesterol => 20alpha,22beta-Dihydroxycholesterol. 20alpha-Hydroxycholesterol + Oxygen + 2 Reduced adrenal ferredoxin + 2 H+ <=> 20alpha,22beta-Dihydroxycholesterol + H2O + 2 Oxidized adrenal ferredoxin (R04854, EC 1.14.15.6). Catalysed by cholesterol monooxygenase (side-chain-cleaving): 131835788.
(3) From the substrate of step 1: Cholesterol => 22(R)-Hydroxycholesterol. Cholesterol + Oxygen + 2 Reduced adrenal ferredoxin + 2 H+ <=> 22(R)-Hydroxycholesterol + H2O + 2 Oxidized adrenal ferredoxin (R02723, EC 1.14.15.6). Catalysed by cholesterol monooxygenase (side-chain-cleaving): 131835788.
(4) 22(R)-Hydroxycholesterol => 20alpha,22beta-Dihydroxycholesterol. 22(R)-Hydroxycholesterol + Oxygen + 2 Reduced adrenal ferredoxin + 2 H+ <=> 20alpha,22beta-Dihydroxycholesterol + H2O + 2 Oxidized adrenal ferredoxin (R04855, EC 1.14.15.6). Catalysed by cholesterol monooxygenase (side-chain-cleaving): 131835788.
(5) 20alpha,22beta-Dihydroxycholesterol => Pregnenolone. 20alpha,22beta-Dihydroxycholesterol + Oxygen + 2 Reduced adrenal ferredoxin + 2 H+ <=> 4-Methylpentanal + Pregnenolone + 2 H2O + 2 Oxidized adrenal ferredoxin (R03933, EC 1.14.15.6). Catalysed by cholesterol monooxygenase (side-chain-cleaving): 131835788.
(6) Pregnenolone <=> Progesterone. Pregnenolone + NAD+ <=> Progesterone + NADH + H+ (R02216, EC 1.1.1.145, 5.3.3.1). Catalysed by 3beta-hydroxy-Delta5-steroid dehydrogenase / steroid Delta-isomerase: 131809998.

## Reaction sequence 3
(1) Pregnenolone => 17alpha-Hydroxypregnenolone. Reaction R03783 (131828491), as in step 1 of reaction sequence 1.
(2) 17alpha-Hydroxypregnenolone => Dehydroepiandrosterone. 17alpha-Hydroxypregnenolone + [Reduced NADPH---hemoprotein reductase] + Oxygen <=> Dehydroepiandrosterone + Acetate + [Oxidized NADPH---hemoprotein reductase] + H2O (R08517, EC 1.14.14.32). Catalysed by steroid 17alpha-monooxygenase / 17alpha-hydroxyprogesterone deacetylase: 131828491.
(3) Dehydroepiandrosterone => Androstenedione. Dehydroepiandrosterone + NAD+ <=> Androstenedione + NADH + H+ (R01837, EC 1.1.1.145, 5.3.3.1). Catalysed by 3beta-hydroxy-Delta5-steroid dehydrogenase / steroid Delta-isomerase: 131809998.
(4) Androstenedione => 19-Hydroxyandrost-4-ene-3,17-dione. Androstenedione + [Reduced NADPH---hemoprotein reductase] + Oxygen <=> 19-Hydroxyandrost-4-ene-3,17-dione + [Oxidized NADPH---hemoprotein reductase] + H2O (R01840, EC 1.14.14.14). Catalysed by aromatase: 131836281.
(5) 19-Hydroxyandrost-4-ene-3,17-dione => 19-Oxoandrost-4-ene-3,17-dione. 19-Hydroxyandrost-4-ene-3,17-dione + [Reduced NADPH---hemoprotein reductase] + Oxygen <=> 19-Oxoandrost-4-ene-3,17-dione + [Oxidized NADPH---hemoprotein reductase] + 2 H2O (R04759, EC 1.14.14.14). Catalysed by aromatase: 131836281.
(6) 19-Oxoandrost-4-ene-3,17-dione => Estrone. 19-Oxoandrost-4-ene-3,17-dione + Oxygen + [Reduced NADPH---hemoprotein reductase] <=> Estrone + Formate + [Oxidized NADPH---hemoprotein reductase] + H2O (R02351, EC 1.14.14.14). Catalysed by aromatase: 131836281.

## Reaction sequence 4
(1) Pregnenolone => 17alpha-Hydroxypregnenolone. Reaction R03783 (131828491), as in step 1 of reaction sequence 1.
(2) 17alpha-Hydroxypregnenolone => Dehydroepiandrosterone. Reaction R08517 (131828491), as in step 2 of reaction sequence 3.
(3) Dehydroepiandrosterone => Androstenedione. Reaction R01837 (131809998), as in step 3 of reaction sequence 3.
(4) Androstenedione <=> Testosterone. Testosterone + NAD+ <=> Androstenedione + NADH + H+ (R01836, EC 1.1.1.239, 1.1.1.51). Catalysed by aldo-keto reductase family 1 member C3: 131838054; 17beta-estradiol 17-dehydrogenase / 3alpha(17beta)-hydroxysteroid dehydrogenase (NAD+): HSD17B2 (131817958); 17beta-estradiol 17-dehydrogenase / all-trans-retinol dehydrogenase (NAD+) / 3alpha(17beta)-hydroxysteroid dehydrogenase (NAD+): HSD17B6; 17beta-estradiol 17-dehydrogenase / 3alpha(17beta)-hydroxysteroid dehydrogenase (NAD+) / 3-oxoacyl-[acyl-carrier protein] reductase alpha subunit: HSD17B8 (131834262). Alternatively: Testosterone + NADP+ <=> Androstenedione + NADPH + H+ (R01838, EC 1.1.1.51, 1.1.1.64). Catalysed by aldo-keto reductase family 1 member C3: 131838054; testosterone 17beta-dehydrogenase (NADP+): HSD17B3.
(5) Testosterone => Dihydrotestosterone. Dihydrotestosterone + NADP+ <=> Testosterone + NADPH + H+ (R02497, EC 1.3.1.22). Catalysed by 3-oxo-5-alpha-steroid 4-dehydrogenase 1: SRD5A1; 3-oxo-5-alpha-steroid 4-dehydrogenase 2: SRD5A2 (131840564); 3-oxo-5-alpha-steroid 4-dehydrogenase 3 / polyprenol reductase: SRD5A3 (131824002).

## Reaction sequence 5
(1) Progesterone => 17alpha-Hydroxyprogesterone. Progesterone + [Reduced NADPH---hemoprotein reductase] + Oxygen <=> 17alpha-Hydroxyprogesterone + [Oxidized NADPH---hemoprotein reductase] + H2O (R02211, EC 1.14.14.19). Catalysed by steroid 17alpha-monooxygenase / 17alpha-hydroxyprogesterone deacetylase: 131828491.
(2) 17alpha-Hydroxyprogesterone => 11-Deoxycortisol. 17alpha-Hydroxyprogesterone + [Reduced NADPH---hemoprotein reductase] + Oxygen <=> 11-Deoxycortisol + [Oxidized NADPH---hemoprotein reductase] + H2O (R03326, EC 1.14.14.16). Catalysed by steroid 21-monooxygenase: 131834328.
(3) 11-Deoxycortisol => Cortisol. 11-Deoxycortisol + 2 Reduced ferredoxin + Oxygen + 2 H+ <=> Cortisol + 2 Oxidized ferredoxin + H2O (R02843, EC 1.14.15.4). Catalysed by steroid 11beta-monooxygenase: 131827767, 131827768.
(4) Cortisol => Cortisone. Cortisol + NAD+ <=> Cortisone + NADH + H+ (R02834, EC 1.1.1.-). Catalysed by corticosteroid 11-beta-dehydrogenase isozyme 2: HSD11B2 (131817906). Alternatively: Cortisol + NADP+ <=> Cortisone + NADPH + H+ (R02836, EC 1.1.1.146). Catalysed by corticosteroid 11-beta-dehydrogenase isozyme 1: HSD11B1 (131815312), HSD11B1L (131823354).

## Reaction sequence 6 (genes listed for only part of it)
(1) Progesterone => 11-Deoxycorticosterone. Progesterone + [Reduced NADPH---hemoprotein reductase] + Oxygen <=> 11-Deoxycorticosterone + [Oxidized NADPH---hemoprotein reductase] + H2O (R02213, EC 1.14.14.16). Catalysed by steroid 21-monooxygenase: 131834328.
(2) 11-Deoxycorticosterone => Corticosterone. 11-Deoxycorticosterone + 2 Reduced ferredoxin + Oxygen + 2 H+ <=> Corticosterone + 2 Oxidized ferredoxin + H2O (R03851, EC 1.14.15.4). Catalysed by steroid 11beta-monooxygenase: 131827767, 131827768.
(3) Corticosterone => 18-Hydroxycorticosterone. Reaction R03262. No gene is listed for this step.
(4) 18-Hydroxycorticosterone => Aldosterone. Reaction R03263. No gene is listed for this step.

## Further reactions
* Pregnenolone => 21-Hydroxypregnenolone. Pregnenolone + [Reduced NADPH---hemoprotein reductase] + Oxygen <=> 21-Hydroxypregnenolone + [Oxidized NADPH---hemoprotein reductase] + H2O (R03784, EC 1.14.14.16). Catalysed by steroid 21-monooxygenase: 131834328.
* 21-Hydroxypregnenolone => 11-Deoxycorticosterone. 21-Hydroxypregnenolone + NAD+ <=> 11-Deoxycorticosterone + NADH + H+ (R04163, EC 1.1.1.145, 5.3.3.1). Catalysed by 3beta-hydroxy-Delta5-steroid dehydrogenase / steroid Delta-isomerase: 131809998.
* 11-Deoxycorticosterone => 5alpha-Dihydrodeoxycorticosterone. 11-Deoxycorticosterone + NADPH + H+ <=> 5alpha-Dihydrodeoxycorticosterone + NADP+ (R08954, EC 1.3.1.22). Catalysed by 3-oxo-5-alpha-steroid 4-dehydrogenase 1: SRD5A1; 3-oxo-5-alpha-steroid 4-dehydrogenase 2: SRD5A2; 3-oxo-5-alpha-steroid 4-dehydrogenase 3 / polyprenol reductase: SRD5A3.
* 5alpha-Dihydrodeoxycorticosterone => Allotetrahydrodeoxycorticosterone. 5alpha-Dihydrodeoxycorticosterone + NADPH + H+ <=> Allotetrahydrodeoxycorticosterone + NADP+ (R08955, EC 1.1.1.213). Catalysed by aldo-keto reductase family 1 member C3: 131838054.
* Pregnenolone => 3beta-Hydroxypregn-5-en-20-one sulfate. Pregnenolone + Sulfate <=> 3beta-Hydroxypregn-5-en-20-one sulfate + H2O (R08942, EC 3.1.6.2). Catalysed by steryl-sulfatase: STS (131822221).
* Pregnenolone => 7alpha-Hydroxypregnenolone. Pregnenolone + NADPH + H+ + Oxygen <=> 7alpha-Hydroxypregnenolone + NADP+ + H2O (R08943, EC 1.14.14.29). Catalysed by 25/26-hydroxycholesterol 7alpha-hydroxylase: 131826777.
* Pregnenolone => 3beta-Hydroxypregn-5-en-20-one sulfate. Pregnenolone + 3'-Phosphoadenylyl sulfate <=> 3beta-Hydroxypregn-5-en-20-one sulfate + Adenosine 3',5'-bisphosphate (R08978, EC 2.8.2.2). Catalysed by alcohol sulfotransferase: SULT2B1 (131818248).
* 17alpha-Hydroxypregnenolone => 17alpha,21-Dihydroxypregnenolone. 17alpha-Hydroxypregnenolone + [Reduced NADPH---hemoprotein reductase] + Oxygen <=> 17alpha,21-Dihydroxypregnenolone + [Oxidized NADPH---hemoprotein reductase] + H2O (R04675, EC 1.14.14.16). Catalysed by steroid 21-monooxygenase: 131834328.
* 17alpha,21-Dihydroxypregnenolone => 11-Deoxycortisol. 11-Deoxycortisol + H+ + NADH <=> 17alpha,21-Dihydroxypregnenolone + NAD+ (R04849, EC 1.1.1.145, 5.3.3.1). Catalysed by 3beta-hydroxy-Delta5-steroid dehydrogenase / steroid Delta-isomerase: 131809998.
* 17alpha,21-Dihydroxypregnenolone => 11beta,17alpha,21-Trihydroxypregnenolone. 17alpha,21-Dihydroxypregnenolone + 2 Reduced ferredoxin + Oxygen + 2 H+ <=> 11beta,17alpha,21-Trihydroxypregnenolone + 2 Oxidized ferredoxin + H2O (R04850, EC 1.14.15.4). Catalysed by steroid 11beta-monooxygenase: 131827767, 131827768.
* 11beta,17alpha,21-Trihydroxypregnenolone => Cortisol. Cortisol + H+ + NADH <=> 11beta,17alpha,21-Trihydroxypregnenolone + NAD+ (R02840, EC 1.1.1.145, 5.3.3.1). Catalysed by 3beta-hydroxy-Delta5-steroid dehydrogenase / steroid Delta-isomerase: 131809998.
* Cortisol => Dihydrocortisol. Dihydrocortisol + NADP+ <=> Cortisol + NADPH + H+ (R02841, EC 1.3.1.3). Catalysed by 3-oxo-5-beta-steroid 4-dehydrogenase: AKR1D1 (131829816).
* 11beta-Hydroxyandrost-4-ene-3,17-dione => Adrenosterone. 11beta-Hydroxyandrost-4-ene-3,17-dione + NADP+ <=> Adrenosterone + NADPH + H+ (R04758, EC 1.1.1.146). Catalysed by corticosteroid 11-beta-dehydrogenase isozyme 1: HSD11B1, HSD11B1L.
* 11beta-Hydroxyandrost-4-ene-3,17-dione => 11beta,17beta-Dihydroxy-4-androsten-3-one. 11beta,17beta-Dihydroxy-4-androsten-3-one + NAD+ <=> 11beta-Hydroxyandrost-4-ene-3,17-dione + NADH + H+ (R08945, EC 1.1.1.62). Catalysed by 17beta-estradiol 17-dehydrogenase: HSD17B1 (131816805); 17beta-estradiol 17-dehydrogenase / very-long-chain 3-oxoacyl-CoA reductase: HSD17B12 (131811620); 17beta-estradiol 17-dehydrogenase / 3alpha(17beta)-hydroxysteroid dehydrogenase (NAD+): HSD17B2; 17beta-estradiol 17-dehydrogenase / all-trans-retinol dehydrogenase (NAD+) / 3alpha(17beta)-hydroxysteroid dehydrogenase (NAD+): HSD17B6; 17beta-estradiol 17-dehydrogenase / 3alpha(17beta)-hydroxysteroid dehydrogenase (NAD+) / 3-oxoacyl-[acyl-carrier protein] reductase alpha subunit: HSD17B8; 17beta-estradiol 17-dehydrogenase / 3beta-hydroxysteroid 3-dehydrogenase: HSD17B7 (131814597).
* 11beta-Hydroxyandrost-4-ene-3,17-dione => 11beta,17beta-Dihydroxy-4-androsten-3-one. 11beta,17beta-Dihydroxy-4-androsten-3-one + NADP+ <=> 11beta-Hydroxyandrost-4-ene-3,17-dione + NADPH + H+ (R08980, EC 1.1.1.62). Catalysed by 17beta-estradiol 17-dehydrogenase: HSD17B1; 17beta-estradiol 17-dehydrogenase / very-long-chain 3-oxoacyl-CoA reductase: HSD17B12; 17beta-estradiol 17-dehydrogenase / 3alpha(17beta)-hydroxysteroid dehydrogenase (NAD+): HSD17B2; 17beta-estradiol 17-dehydrogenase / all-trans-retinol dehydrogenase (NAD+) / 3alpha(17beta)-hydroxysteroid dehydrogenase (NAD+): HSD17B6; 17beta-estradiol 17-dehydrogenase / 3alpha(17beta)-hydroxysteroid dehydrogenase (NAD+) / 3-oxoacyl-[acyl-carrier protein] reductase alpha subunit: HSD17B8; 17beta-estradiol 17-dehydrogenase / 3beta-hydroxysteroid 3-dehydrogenase: HSD17B7.
* 17alpha-Hydroxyprogesterone => 21-Deoxycortisol. 17alpha-Hydroxyprogesterone + 2 Reduced ferredoxin + Oxygen + 2 H+ <=> 21-Deoxycortisol + 2 Oxidized ferredoxin + H2O (R03329, EC 1.14.15.4). Catalysed by steroid 11beta-monooxygenase: 131827767, 131827768.
* 21-Deoxycortisol => Cortisol. 21-Deoxycortisol + [Reduced NADPH---hemoprotein reductase] + Oxygen <=> Cortisol + [Oxidized NADPH---hemoprotein reductase] + H2O (R02838, EC 1.14.14.16). Catalysed by steroid 21-monooxygenase: 131834328.
* 21-Deoxycortisol => 11beta-Hydroxyandrost-4-ene-3,17-dione. 21-Deoxycortisol + [Reduced NADPH---hemoprotein reductase] + Oxygen <=> 11beta-Hydroxyandrost-4-ene-3,17-dione + Acetate + [Oxidized NADPH---hemoprotein reductase] + H2O (R13460, EC 1.14.14.32). Catalysed by steroid 17alpha-monooxygenase / 17alpha-hydroxyprogesterone deacetylase: 131828491.
* 17alpha-Hydroxyprogesterone => Androstenedione. 17alpha-Hydroxyprogesterone + [Reduced NADPH---hemoprotein reductase] + Oxygen <=> Androstenedione + Acetate + [Oxidized NADPH---hemoprotein reductase] + H2O (R08518, EC 1.14.14.32). Catalysed by steroid 17alpha-monooxygenase / 17alpha-hydroxyprogesterone deacetylase: 131828491.
* Androstenedione => 5beta-Androstane-3,17-dione. 5beta-Androstane-3,17-dione + NADP+ <=> H+ + NADPH + Androstenedione (R01835, EC 1.3.1.3). Catalysed by 3-oxo-5-beta-steroid 4-dehydrogenase: AKR1D1.
* Etiocholanolone => Etiocholan-3alpha-ol-17-one 3-glucuronide. Etiocholanolone + UDP-glucuronate <=> Etiocholan-3alpha-ol-17-one 3-glucuronide + UDP (R04352, EC 2.4.1.17). Catalysed by glucuronosyltransferase: 131827314, 131823517, 131823538, 131823550, 131823553.
* Androstenedione => 11beta-Hydroxyandrost-4-ene-3,17-dione. 2 Reduced adrenal ferredoxin + Androstenedione + Oxygen + 2 H+ <=> 11beta-Hydroxyandrost-4-ene-3,17-dione + 2 Oxidized adrenal ferredoxin + H2O (R02725, EC 1.14.15.4). Catalysed by steroid 11beta-monooxygenase: 131827767, 131827768.
* Androstenedione => 5alpha-Androstane-3,17-dione. 5alpha-Androstane-3,17-dione + NADP+ <=> Androstenedione + NADPH + H+ (R10242, EC 1.3.1.22). Catalysed by 3-oxo-5-alpha-steroid 4-dehydrogenase 1: SRD5A1; 3-oxo-5-alpha-steroid 4-dehydrogenase 2: SRD5A2; 3-oxo-5-alpha-steroid 4-dehydrogenase 3 / polyprenol reductase: SRD5A3.
* 5alpha-Androstane-3,17-dione => Androsterone. Androsterone + NAD+ <=> 5alpha-Androstane-3,17-dione + NADH + H+ (R02476, EC 1.1.1.239). Catalysed by 17beta-estradiol 17-dehydrogenase / all-trans-retinol dehydrogenase (NAD+) / 3alpha(17beta)-hydroxysteroid dehydrogenase (NAD+): HSD17B6.
* Androsterone => Androsterone glucuronide. Androsterone + UDP-glucuronate <=> Androsterone glucuronide + UDP (R02478, EC 2.4.1.17). Catalysed by glucuronosyltransferase: 131827314, 131823517, 131823538, 131823550, 131823553.
* 5alpha-Androstane-3,17-dione => Dihydrotestosterone. 5alpha-Androstane-3,17-dione + NADPH + H+ <=> Dihydrotestosterone + NADP+ (R13220, EC 1.1.1.51, 1.1.1.64). Catalysed by aldo-keto reductase family 1 member C3: 131838054; testosterone 17beta-dehydrogenase (NADP+): HSD17B3.
* 5alpha-Androstane-3,17-dione => Dihydrotestosterone. 5alpha-Androstane-3,17-dione + NADH + H+ <=> Dihydrotestosterone + NAD+ (R13221, EC 1.1.1.51). Catalysed by aldo-keto reductase family 1 member C3: 131838054.
* Cholesterol => Cholesterol sulfate. Cholesterol + Sulfate <=> Cholesterol sulfate + H2O (R08941, EC 3.1.6.2). Catalysed by steryl-sulfatase: STS.
* Cholesterol => Cholesterol sulfate. Cholesterol + 3'-Phosphoadenylyl sulfate <=> Cholesterol sulfate + Adenosine 3',5'-bisphosphate (R08977, EC 2.8.2.2). Catalysed by alcohol sulfotransferase: SULT2B1.
* 20alpha-Hydroxycholesterol => 17alpha,20alpha-Dihydroxycholesterol. 20alpha-Hydroxycholesterol + [Reduced NADPH---hemoprotein reductase] + Oxygen <=> 17alpha,20alpha-Dihydroxycholesterol + [Oxidized NADPH---hemoprotein reductase] + H2O (R04853, EC 1.14.14.19). Catalysed by steroid 17alpha-monooxygenase / 17alpha-hydroxyprogesterone deacetylase: 131828491.
* 17alpha,20alpha-Dihydroxycholesterol => 4-Methylpentanal + 17alpha-Hydroxypregnenolone. 17alpha,20alpha-Dihydroxycholesterol + 2 Oxygen + 4 H+ + 4 Reduced adrenal ferredoxin <=> 17alpha-Hydroxypregnenolone + 4-Methylpentanal + 3 H2O + 4 Oxidized adrenal ferredoxin (R04676, EC 1.14.15.6). Catalysed by cholesterol monooxygenase (side-chain-cleaving): 131835788.
* Progesterone => 5alpha-Pregnane-3,20-dione. 5alpha-Pregnane-3,20-dione + NADP+ <=> Progesterone + NADPH + H+ (R02208, EC 1.3.1.22). Catalysed by 3-oxo-5-alpha-steroid 4-dehydrogenase 1: SRD5A1; 3-oxo-5-alpha-steroid 4-dehydrogenase 2: SRD5A2; 3-oxo-5-alpha-steroid 4-dehydrogenase 3 / polyprenol reductase: SRD5A3.
* 5alpha-Pregnane-3,20-dione => Allopregnanolone. 5alpha-Pregnane-3,20-dione + NADPH + H+ <=> Allopregnanolone + NADP+ (R08957, EC 1.1.1.213). Catalysed by aldo-keto reductase family 1 member C3: 131838054.
* Allopregnanolone => 5alpha-Pregnane-3alpha,17alpha-diol-20-one. Allopregnanolone + [Reduced NADPH---hemoprotein reductase] + Oxygen <=> 5alpha-Pregnane-3alpha,17alpha-diol-20-one + [Oxidized NADPH---hemoprotein reductase] + H2O (R13213, EC 1.14.14.19). Catalysed by steroid 17alpha-monooxygenase / 17alpha-hydroxyprogesterone deacetylase: 131828491.
* 5alpha-Pregnan-20alpha-ol-3-one => 5alpha-Pregnane-3alpha,20alpha-diol. 5alpha-Pregnan-20alpha-ol-3-one + NADPH + H+ <=> 5alpha-Pregnane-3alpha,20alpha-diol + NADP+ (R08960, EC 1.1.1.213). Catalysed by aldo-keto reductase family 1 member C3: 131838054.
* 5alpha-Pregnane-3,20-dione => 5alpha-Pregnan-17alpha-ol-3,20-dione. 5alpha-Pregnane-3,20-dione + [Reduced NADPH---hemoprotein reductase] + Oxygen <=> 5alpha-Pregnan-17alpha-ol-3,20-dione + [Oxidized NADPH---hemoprotein reductase] + H2O (R13212, EC 1.14.14.19). Catalysed by steroid 17alpha-monooxygenase / 17alpha-hydroxyprogesterone deacetylase: 131828491.
* Progesterone <=> 5beta-Pregnane-3,20-dione. 5beta-Pregnane-3,20-dione + Acceptor <=> Progesterone + Reduced acceptor (R02215, EC 1.3.99.6). Catalysed by 3-oxo-5-beta-steroid 4-dehydrogenase: AKR1D1.
* Progesterone => 11beta-Hydroxyprogesterone. Progesterone + 2 Reduced ferredoxin + Oxygen + 2 H+ <=> 11beta-Hydroxyprogesterone + 2 Oxidized ferredoxin + H2O (R02218, EC 1.14.15.4). Catalysed by steroid 11beta-monooxygenase: 131827767, 131827768.
* 11beta-Hydroxyprogesterone => Corticosterone. 11beta-Hydroxyprogesterone + [Reduced NADPH---hemoprotein reductase] + Oxygen <=> Corticosterone + [Oxidized NADPH---hemoprotein reductase] + H2O (R03849, EC 1.14.14.16). Catalysed by steroid 21-monooxygenase: 131834328.
* Corticosterone => 11-Dehydrocorticosterone. Corticosterone + NAD+ <=> 11-Dehydrocorticosterone + NADH + H+ (R03847, EC 1.1.1.-). Catalysed by corticosteroid 11-beta-dehydrogenase isozyme 2: HSD11B2.
* Corticosterone => 11-Dehydrocorticosterone. Corticosterone + NADP+ <=> 11-Dehydrocorticosterone + NADPH + H+ (R03848, EC 1.1.1.146). Catalysed by corticosteroid 11-beta-dehydrogenase isozyme 1: HSD11B1, HSD11B1L.
* 11beta-Hydroxyprogesterone => 21-Deoxycortisol. 21-Deoxycortisol + [Oxidized NADPH---hemoprotein reductase] + H2O <=> 11beta-Hydroxyprogesterone + [Reduced NADPH---hemoprotein reductase] + Oxygen (R04852, EC 1.14.14.19). Catalysed by steroid 17alpha-monooxygenase / 17alpha-hydroxyprogesterone deacetylase: 131828491.
* Progesterone => 5beta-Pregnane-3,20-dione. Progesterone + NADPH + H+ <=> 5beta-Pregnane-3,20-dione + NADP+ (R02219, EC 1.3.1.3). Catalysed by 3-oxo-5-beta-steroid 4-dehydrogenase: AKR1D1.
* Dehydroepiandrosterone => Dehydroepiandrosterone sulfate. 3'-Phosphoadenylyl sulfate + Dehydroepiandrosterone <=> Adenosine 3',5'-bisphosphate + Dehydroepiandrosterone sulfate (R03405, EC 2.8.2.2). Catalysed by alcohol sulfotransferase: SULT2B1.
* Dehydroepiandrosterone sulfate => Dehydroepiandrosterone. Dehydroepiandrosterone sulfate + H2O <=> Dehydroepiandrosterone + Sulfate (R03404, EC 3.1.6.2). Catalysed by steryl-sulfatase: STS.
* Dehydroepiandrosterone => Androstenediol. Androstenediol + NAD+ <=> Dehydroepiandrosterone + NADH + H+ (R03406, EC 1.1.1.51). Catalysed by aldo-keto reductase family 1 member C3: 131838054.
* Androstenediol => Testosterone. Testosterone + H+ + NADH <=> Androstenediol + NAD+ (R02499, EC 1.1.1.145, 5.3.3.1). Catalysed by 3beta-hydroxy-Delta5-steroid dehydrogenase / steroid Delta-isomerase: 131809998.
* Testosterone => 5beta-Dihydrotestosterone. 5beta-Dihydrotestosterone + NADP+ <=> Testosterone + NADPH + H+ (R02498, EC 1.3.1.3). Catalysed by 3-oxo-5-beta-steroid 4-dehydrogenase: AKR1D1.
* Testosterone => 19-Hydroxytestosterone. Testosterone + [Reduced NADPH---hemoprotein reductase] + Oxygen <=> 19-Hydroxytestosterone + [Oxidized NADPH---hemoprotein reductase] + H2O (R02501, EC 1.14.14.14). Catalysed by aromatase: 131836281.
* 19-Hydroxytestosterone => 19-Oxotestosterone. 19-Hydroxytestosterone + [Reduced NADPH---hemoprotein reductase] + Oxygen <=> 19-Oxotestosterone + [Oxidized NADPH---hemoprotein reductase] + 2 H2O (R04761, EC 1.14.14.14). Catalysed by aromatase: 131836281.
* 19-Oxotestosterone => Estradiol-17beta. 19-Oxotestosterone + Oxygen + [Reduced NADPH---hemoprotein reductase] <=> Estradiol-17beta + Formate + [Oxidized NADPH---hemoprotein reductase] + H2O (R03087, EC 1.14.14.14). Catalysed by aromatase: 131836281.
* Estradiol-17beta <=> Estrone. Estradiol-17beta + NAD+ <=> Estrone + NADH + H+ (R02352, EC 1.1.1.51, 1.1.1.62). Catalysed by 17beta-estradiol 17-dehydrogenase: HSD17B1; aldo-keto reductase family 1 member C3: 131838054; 17beta-estradiol 17-dehydrogenase / very-long-chain 3-oxoacyl-CoA reductase: HSD17B12; 17beta-estradiol 17-dehydrogenase / 3alpha(17beta)-hydroxysteroid dehydrogenase (NAD+): HSD17B2; 17beta-estradiol 17-dehydrogenase / all-trans-retinol dehydrogenase (NAD+) / 3alpha(17beta)-hydroxysteroid dehydrogenase (NAD+): HSD17B6; 17beta-estradiol 17-dehydrogenase / 3alpha(17beta)-hydroxysteroid dehydrogenase (NAD+) / 3-oxoacyl-[acyl-carrier protein] reductase alpha subunit: HSD17B8; 17beta-estradiol 17-dehydrogenase / 3beta-hydroxysteroid 3-dehydrogenase: HSD17B7.
* Estrone => 2-Hydroxyestrone. Estrone + H+ + Oxygen + NADH <=> 2-Hydroxyestrone + NAD+ + H2O (R02354, EC 1.14.14.1). Catalysed by cytochrome P450 family 1 subfamily A1: 131835779.
* 2-Hydroxyestrone => 2-Methoxyestrone. 2-Hydroxyestrone + S-Adenosyl-L-methionine <=> 2-Methoxyestrone + S-Adenosyl-L-homocysteine (R04762, EC 2.1.1.6). Catalysed by catechol O-methyltransferase: COMT (131811622), 131807957.
* 2-Methoxyestrone => 2-Methoxyestrone 3-glucuronide. 2-Methoxyestrone + UDP-glucuronate <=> 2-Methoxyestrone 3-glucuronide + UDP (R04353, EC 2.4.1.17). Catalysed by glucuronosyltransferase: 131827314, 131823517, 131823538, 131823550, 131823553.
* Estrone => 2-Hydroxyestrone. Estrone + H+ + Oxygen + NADPH <=> 2-Hydroxyestrone + NADP+ + H2O (R02355, EC 1.14.14.1). Catalysed by cytochrome P450 family 1 subfamily A1: 131835779.
* Estrone => 16alpha-Hydroxyestrone. Estrone + H+ + Oxygen + NADPH <=> 16alpha-Hydroxyestrone + NADP+ + H2O (R02356, EC 1.14.14.1). Catalysed by cytochrome P450 family 3 subfamily A: 131819107, 131819108, 131819109, 131819112.
* Estrone => Estrone glucuronide. Estrone + UDP-glucuronate <=> Estrone glucuronide + UDP (R02358, EC 2.4.1.17). Catalysed by glucuronosyltransferase: 131827314, 131823517, 131823538, 131823550, 131823553.
* Estradiol-17beta <=> Estrone. Estradiol-17beta + NADP+ <=> Estrone + NADPH + H+ (R02353, EC 1.1.1.51, 1.1.1.62). Catalysed by 17beta-estradiol 17-dehydrogenase: HSD17B1; aldo-keto reductase family 1 member C3: 131838054; 17beta-estradiol 17-dehydrogenase / very-long-chain 3-oxoacyl-CoA reductase: HSD17B12; 17beta-estradiol 17-dehydrogenase / 3alpha(17beta)-hydroxysteroid dehydrogenase (NAD+): HSD17B2; 17beta-estradiol 17-dehydrogenase / all-trans-retinol dehydrogenase (NAD+) / 3alpha(17beta)-hydroxysteroid dehydrogenase (NAD+): HSD17B6; 17beta-estradiol 17-dehydrogenase / 3alpha(17beta)-hydroxysteroid dehydrogenase (NAD+) / 3-oxoacyl-[acyl-carrier protein] reductase alpha subunit: HSD17B8; 17beta-estradiol 17-dehydrogenase / 3beta-hydroxysteroid 3-dehydrogenase: HSD17B7.
* Estradiol-17beta => 2-Hydroxyestradiol. Estradiol-17beta + H+ + Oxygen + NADH <=> 2-Hydroxyestradiol + NAD+ + H2O (R03088, EC 1.14.14.1). Catalysed by cytochrome P450 family 1 subfamily B1: 131840517.
* 2-Hydroxyestradiol => 2-Methoxy-17beta-estradiol. 2-Hydroxyestradiol + S-Adenosyl-L-methionine <=> 2-Methoxy-17beta-estradiol + S-Adenosyl-L-homocysteine (R04764, EC 2.1.1.6). Catalysed by catechol O-methyltransferase: COMT, 131807957.
* 2-Methoxy-17beta-estradiol => 2-Methoxy-estradiol-17beta 3-glucuronide. 2-Methoxy-17beta-estradiol + UDP-glucuronate <=> 2-Methoxy-estradiol-17beta 3-glucuronide + UDP (R04354, EC 2.4.1.17). Catalysed by glucuronosyltransferase: 131827314, 131823517, 131823538, 131823550, 131823553.
* Estradiol-17beta => Estriol. Estradiol-17beta + H+ + Oxygen + NADPH <=> Estriol + NADP+ + H2O (R03089, EC 1.14.14.1). Catalysed by cytochrome P450 family 1 subfamily A1: 131835779.
* Estriol <=> 16alpha-Hydroxyestrone. Estriol + NAD+ <=> 16alpha-Hydroxyestrone + NADH + H+ (R04681, EC 1.1.1.62). Catalysed by 17beta-estradiol 17-dehydrogenase: HSD17B1; 17beta-estradiol 17-dehydrogenase / very-long-chain 3-oxoacyl-CoA reductase: HSD17B12; 17beta-estradiol 17-dehydrogenase / 3alpha(17beta)-hydroxysteroid dehydrogenase (NAD+): HSD17B2; 17beta-estradiol 17-dehydrogenase / all-trans-retinol dehydrogenase (NAD+) / 3alpha(17beta)-hydroxysteroid dehydrogenase (NAD+): HSD17B6; 17beta-estradiol 17-dehydrogenase / 3alpha(17beta)-hydroxysteroid dehydrogenase (NAD+) / 3-oxoacyl-[acyl-carrier protein] reductase alpha subunit: HSD17B8; 17beta-estradiol 17-dehydrogenase / 3beta-hydroxysteroid 3-dehydrogenase: HSD17B7.
* Estriol <=> 16alpha-Hydroxyestrone. Estriol + NADP+ <=> 16alpha-Hydroxyestrone + NADPH + H+ (R04682, EC 1.1.1.62). Catalysed by 17beta-estradiol 17-dehydrogenase: HSD17B1; 17beta-estradiol 17-dehydrogenase / very-long-chain 3-oxoacyl-CoA reductase: HSD17B12; 17beta-estradiol 17-dehydrogenase / 3alpha(17beta)-hydroxysteroid dehydrogenase (NAD+): HSD17B2; 17beta-estradiol 17-dehydrogenase / all-trans-retinol dehydrogenase (NAD+) / 3alpha(17beta)-hydroxysteroid dehydrogenase (NAD+): HSD17B6; 17beta-estradiol 17-dehydrogenase / 3alpha(17beta)-hydroxysteroid dehydrogenase (NAD+) / 3-oxoacyl-[acyl-carrier protein] reductase alpha subunit: HSD17B8; 17beta-estradiol 17-dehydrogenase / 3beta-hydroxysteroid 3-dehydrogenase: HSD17B7.
* Estriol => 16-Glucuronide-estriol. UDP-glucuronate + Estriol <=> UDP + 16-Glucuronide-estriol (R04683, EC 2.4.1.17). Catalysed by glucuronosyltransferase: 131827314, 131823517, 131823538, 131823550, 131823553.
* Estradiol-17beta => 2-Hydroxyestradiol. Estradiol-17beta + H+ + Oxygen + NADPH <=> 2-Hydroxyestradiol + NADP+ + H2O (R03090, EC 1.14.14.1). Catalysed by cytochrome P450 family 1 subfamily B1: 131840517.
* Estradiol-17beta => Estradiol-17beta 3-glucuronide. Estradiol-17beta + UDP-glucuronate <=> Estradiol-17beta 3-glucuronide + UDP (R03091, EC 2.4.1.17). Catalysed by glucuronosyltransferase: 131827314, 131823517, 131823538, 131823550, 131823553.
* Testosterone => Testosterone glucuronide. Testosterone + UDP-glucuronate <=> Testosterone glucuronide + UDP (R02502, EC 2.4.1.17). Catalysed by glucuronosyltransferase: 131827314, 131823517, 131823538, 131823550, 131823553.
* Dehydroepiandrosterone => Androstenediol. Androstenediol + NADP+ <=> Dehydroepiandrosterone + NADPH + H+ (R03407, EC 1.1.1.51). Catalysed by aldo-keto reductase family 1 member C3: 131838054.
* Dehydroepiandrosterone <=> 16alpha-Hydroxydehydroepiandrosterone. Dehydroepiandrosterone + H+ + Oxygen + NADPH <=> 16alpha-Hydroxydehydroepiandrosterone + NADP+ + H2O (R03408, EC 1.14.14.1, 1.14.14.-). Catalysed by cytochrome P450 family 1 subfamily A1: 131835779; cytochrome P450 family 1 subfamily A2: 131835777; cytochrome P450 family 2 subfamily B: 131817740, 131817741; cytochrome P450 family 2 subfamily C: 131828623, 131828625; cytochrome P450 family 2 subfamily D: 131839562; cytochrome P450 family 2 subfamily E1: 131830489; cytochrome P450 family 3 subfamily A: 131819107, 131819108, 131819109, 131819112.
* 16alpha-Hydroxydehydroepiandrosterone => 16alpha-Hydroxyandrost-4-ene-3,17-dione. 16alpha-Hydroxyandrost-4-ene-3,17-dione + H+ + NADH <=> 16alpha-Hydroxydehydroepiandrosterone + NAD+ (R04678, EC 1.1.1.145, 5.3.3.1). Catalysed by 3beta-hydroxy-Delta5-steroid dehydrogenase / steroid Delta-isomerase: 131809998.
* Dehydroepiandrosterone => 7alpha-Hydroxydehydroepiandrosterone. Dehydroepiandrosterone + Oxygen + [Reduced NADPH---hemoprotein reductase] <=> 7alpha-Hydroxydehydroepiandrosterone + [Oxidized NADPH---hemoprotein reductase] + H2O (R08961, EC 1.14.14.23). Catalysed by cholesterol 7alpha-monooxygenase: 131826802.
* Aldosterone => 11beta,21-Dihydroxy-3,20-oxo-5beta-pregnan-18-al. 11beta,21-Dihydroxy-3,20-oxo-5beta-pregnan-18-al + NADP+ <=> Aldosterone + NADPH + H+ (R03713, EC 1.3.1.3). Catalysed by 3-oxo-5-beta-steroid 4-dehydrogenase: AKR1D1.
* Cortisone => 17alpha,21-Dihydroxy-5beta-pregnane-3,11,20-trione. 17alpha,21-Dihydroxy-5beta-pregnane-3,11,20-trione + NADP+ <=> Cortisone + NADPH + H+ (R02893, EC 1.3.1.3). Catalysed by 3-oxo-5-beta-steroid 4-dehydrogenase: AKR1D1.
* Estrone 3-sulfate => Estrone. 3'-Phosphoadenylyl sulfate + Estrone <=> Adenosine 3',5'-bisphosphate + Estrone 3-sulfate (R02350, EC 2.8.2.4). Catalysed by estrone sulfotransferase: SULT1E1 (131823480).
* Tetrahydrocorticosterone => 3alpha,21-Dihydroxy-5beta-pregnane-11,20-dione. Tetrahydrocorticosterone + NADP+ <=> 3alpha,21-Dihydroxy-5beta-pregnane-11,20-dione + NADPH + H+ (R04840, EC 1.1.1.146). Catalysed by corticosteroid 11-beta-dehydrogenase isozyme 1: HSD11B1, HSD11B1L.

## Other genes on the map
* DHRS11 (131816091): dehydrogenase/reductase SDR family member 11 isoform X1 [K22970; EC 1.1.1.62, 1.1.1.270]

## Compounds on the reference map, across all species
Cholesterol; Androstenedione; Progesterone; Estrone; Androsterone; Testosterone; 5alpha-Androstane-3,17-dione; Cortisol; Cortisone; Estradiol-17beta; 18-Hydroxycorticosterone; 17alpha-Hydroxyprogesterone; Dehydroepiandrosterone; Aldosterone; Pregnenolone; Corticosterone; 4-Methylpentanal; Estradiol-17alpha; Estrone 3-sulfate; 11-Deoxycorticosterone; 5alpha-Pregnane-3,20-dione; 11alpha-Hydroxyprogesterone; 5beta-Androstane-3,17-dione; Androstan-3alpha,17beta-diol; Dihydrotestosterone; 6beta-Hydroxy-17beta-estradiol; 20alpha-Hydroxy-4-pregnen-3-one; Androstenediol; Etiocholanolone; 17alpha,20alpha-Dihydroxypregn-4-en-3-one; Dehydroepiandrosterone sulfate; Testololactone; 17alpha-Hydroxypregnenolone; 16alpha-Hydroxydehydroepiandrosterone; 16alpha-Hydroxyandrost-4-ene-3,17-dione; Estriol; 11beta-Hydroxyandrost-4-ene-3,17-dione; Adrenosterone; 19-Hydroxyandrost-4-ene-3,17-dione; 7alpha-Hydroxytestosterone; 5beta-Dihydrotestosterone; 19-Hydroxytestosterone; 19-Oxotestosterone; 7alpha-Hydroxyandrost-4-ene-3,17-dione; 19-Oxoandrost-4-ene-3,17-dione; 2-Hydroxyestrone; 2-Methoxyestrone; 16alpha-Hydroxyestrone; 2-Hydroxyestradiol; 2-Methoxy-17beta-estradiol; 17alpha,21-Dihydroxy-5beta-pregnane-3,11,20-trione; Tetrahydrocortisone; Dihydrocortisol; Urocortisol; 11beta,21-Dihydroxy-3,20-oxo-5beta-pregnan-18-al; 3alpha,11beta,21-Trihydroxy-20-oxo-5beta-pregnan-18-al; 11beta,21-Dihydroxy-5beta-pregnane-3,20-dione; Tetrahydrocorticosterone; 21-Hydroxy-5beta-pregnane-3,11,20-trione; 3alpha,21-Dihydroxy-5beta-pregnane-11,20-dione; 5beta-Pregnane-3,20-dione; Pregnanolone; Cortolone; Cortol; 3alpha,20alpha,21-Trihydroxy-5beta-pregnan-11-one; Pregnanediol; 21-Hydroxypregnenolone; 17alpha,21-Dihydroxypregnenolone; 11-Deoxycortisol; 11beta,17alpha,21-Trihydroxypregnenolone; 11-Dehydrocorticosterone; 21-Deoxycortisol; 11beta-Hydroxyprogesterone; 17alpha,20alpha-Dihydroxycholesterol; 20alpha-Hydroxycholesterol; 20alpha,22beta-Dihydroxycholesterol; 22(R)-Hydroxycholesterol; Estradiol-17beta 3-glucuronide; 16-Glucuronide-estriol; Estradiol-17beta 3-sulfate; 2-Methoxyestrone 3-sulfate; 2-Methoxyestradiol-17beta 3-sulfate; 2-Methoxy-estradiol-17beta 3-glucuronide; 2-Methoxyestrone 3-glucuronide; Estrone glucuronide; Testosterone glucuronide; Androsterone glucuronide; Etiocholan-3alpha-ol-17-one 3-glucuronide; Allopregnanolone; Allotetrahydrodeoxycorticosterone; 7alpha-Hydroxypregnenolone; Aldosterone hemiacetal; 5alpha-Dihydrodeoxycorticosterone; 5alpha-Pregnan-20alpha-ol-3-one; 5alpha-Pregnane-3alpha,20alpha-diol; Cholesterol sulfate; 3beta-Hydroxypregn-5-en-20-one sulfate; 7alpha-Hydroxydehydroepiandrosterone; 11beta,17beta-Dihydroxy-4-androsten-3-one; 5alpha-Pregnan-17alpha-ol-3,20-dione; 5alpha-Pregnane-3alpha,17alpha-diol-20-one

This pathway is Steroid hormone biosynthesis - Mustela lutreola (European mink).
KEGG pathway mlk00140
Class: Metabolism > Lipid metabolism

Steroid hormones derived from cholesterol are a class of biologically active compounds in vertebrates. The cholesterol side-chain cleavage enzyme CYP11A1 catalyzes conversion of cholesterol, a C27 compound, to the first C21 steroid, pregnenolone, which is converted by a bifunctional enzyme complex to the gestagen hormone, progesterone. Pregnenolone and progesterone are the starting materials for the three groups of steroids: C21 steroids of glucocorticoids and mineralocorticoids, C19 steroids of androgens, and C18 steroids of estrogens. (i) Progesterone is converted by hydroxylations at carbons 21 and 11 to corticosterone, which is further modified by hydroxylation and oxydoreduction at carbon 18 to yield aldosterone, a mineralcorticoid. Cortisol, the main glucocorticoid, is formed from 17alpha-hydroxyprogesterone with 11-deoxycortisol as an intermediate. (ii) Male hormone testosterone is formed from pregnenolone by two pathways, delta5 pathway via dehydroepiandrosterone and delta4 pathway via androstenedione. The enzyme CYP17A1 is responsible for the 17,20 lyase and 17alpha-hydroxylase activities in respective pathways. (iii) Female hormones estrone and estradiol are formed from testosterone and 4-androstene-3,17-dione by oxidative removal of the C19 methyl group and subsequent aromatization of ring A. In addition to these three groups, recent studies show that there is another group, termed neurosteroids, synthesized in the brain rather than the peripheral endocrine gland.

## Modules complete in this genome
* Steroid hormone biosynthesis, cholesterol => pregnenolone => progesterone (M00107)
* C21-Steroid hormone biosynthesis, progesterone => cortisol/cortisone (M00109)
* C19/C18-Steroid hormone biosynthesis, pregnenolone => androstenedione => estrone (M00110)
* C19-Steroid hormone biosynthesis (androgen backdoor pathway), pregnenolone => androsterone => dihydrotestosterone (M00977)
* C19-Steroid hormone biosynthesis, pregnenolone => testosterone => dihydrotestosterone (M00976)

## Related pathways
* Steroid biosynthesis
